Proteasome - Hydra vulgaris (swiftwater hydra)
KEGG pathway hmg03050
Organism: Hydra vulgaris (swiftwater hydra) (Eukaryotes > Animals > other Eumetazoa > Cnidarians)
Projected from a reference pathway through KEGG orthologs, so not all of it need apply to this organism.
Class: Genetic Information Processing > Folding, sorting and degradation

Genes
* LOC100205064 (100205064): 26S proteasome non-ATPase regulatory subunit 3 isoform X1 [K03033]
* LOC101234866 (101234866): 26S proteasome non-ATPase regulatory subunit 9 isoform X1 [K06693]
* LOC100211225 (100211225): 26S proteasome non-ATPase regulatory subunit 12 isoform X1 [K03035]
* LOC100212727 (100212727): 26S proteasome non-ATPase regulatory subunit 11 isoform X1 [K03036]
* LOC100199711 (100199711): 26S proteasome non-ATPase regulatory subunit 6 isoform X1 [K03037]
* LOC100202285 (100202285): 26S proteasome non-ATPase regulatory subunit 7 [K03038]
* LOC100211422 (100211422): 26S proteasome non-ATPase regulatory subunit 13 isoform X1 [K03039]
* LOC100205738 (100205738): 26S proteasome non-ATPase regulatory subunit 14 isoform X1 [K03030]
* LOC100207390 (100207390): 26S proteasome non-ATPase regulatory subunit 8 isoform X1 [K03031]
* LOC100212313 (100212313): 26S proteasome complex subunit SEM1 isoform X1 [K10881]
* LOC100214857 (100214857): 26S proteasome non-ATPase regulatory subunit 4 [K03029]
* LOC100214860 (100214860): 26S proteasome non-ATPase regulatory subunit 2 [K03028]
* LOC100199064 (100199064): 26S proteasome non-ATPase regulatory subunit 1 isoform X1 [K03032]
* LOC100210358 (100210358): proteasomal ubiquitin receptor ADRM1-B isoform X1 [K06691]
* LOC100208062 (100208062): 26S proteasome regulatory subunit 7 isoform X1 [K03061]
* LOC100209561 (100209561): 26S proteasome regulatory subunit 4 isoform X1 [K03062]
* LOC100213117 (100213117): 26S proteasome regulatory subunit 8 isoform X1 [K03066]
* LOC100210600 (100210600): 26S proteasome regulatory subunit 10B isoform X1 [K03064]
* LOC100210427 (100210427): 26S proteasome regulatory subunit 6A-B [K03065]
* LOC100212113 (100212113): 26S proteasome regulatory subunit 6B isoform X1 [K03063]
* LOC101234870 (101234870): proteasome activator complex subunit 4A isoform X1 [K06699]
* LOC100207675 (100207675): proteasome subunit alpha type-6 isoform X1 [K02730; EC 3.4.25.1]
* LOC100209532 (100209532): proteasome subunit alpha type-2 isoform X1 [K02726; EC 3.4.25.1]
* LOC100203275 (100203275): proteasome subunit alpha type-4 [K02728; EC 3.4.25.1]
* LOC100210370 (100210370): proteasome subunit alpha type-7-like [K02731; EC 3.4.25.1]
* LOC100207195 (100207195): proteasome subunit alpha type-5 isoform X1 [K02729; EC 3.4.25.1]
* LOC100211967 (100211967): proteasome subunit alpha type-1 isoform X1 [K02725; EC 3.4.25.1]
* LOC100209384 (100209384): proteasome subunit alpha type-3 [K02727; EC 3.4.25.1]
* LOC100197304 (100197304): proteasome subunit beta type-6 [K02738; EC 3.4.25.1]
* LOC100204701 (100204701): proteasome subunit beta type-7 isoform X1 [K02739; EC 3.4.25.1]
* LOC100209400 (100209400): proteasome subunit beta type-3 isoform X1 [K02735; EC 3.4.25.1]
* LOC100200751 (100200751): proteasome subunit beta type-5 [K02737; EC 3.4.25.1]
* LOC100198899 (100198899): proteasome subunit beta type-1-B [K02732; EC 3.4.25.1]
* LOC100204898 (100204898): proteasome subunit beta type-4 isoform X1 [K02736; EC 3.4.25.1]
* LOC100202327 (100202327): proteasome maturation protein [K11599]
